Pathway: Valine, leucine and isoleucine biosynthesis - Streptomyces caniscabiei
KEGG pathway scae00290
Organism: Streptomyces caniscabiei (Prokaryotes > Bacteria > Actinomycetota > Streptomyces)
Genes are placed on KEGG's reference pathway by orthology. The organism may not use every step.
Class: Metabolism > Amino acid metabolism

## Valine/isoleucine biosynthesis, pyruvate => valine / 2-oxobutanoate => isoleucine (module M00019, complete in this genome)
1. Pyruvate => (S)-2-Acetolactate. (S)-2-Acetolactate + CO2 <=> 2 Pyruvate (R00226, EC 2.2.1.6). Catalysed by acetolactate synthase I/II/III large subunit: IHE65_39330, IHE65_12680, IHE65_28520; acetolactate synthase I/III small subunit: ilvN (IHE65_12675).
2. (S)-2-Acetolactate <=> 3-Hydroxy-3-methyl-2-oxobutanoic acid (R05071, EC 1.1.1.86). Catalysed by ketol-acid reductoisomerase: IHE65_41415, ilvC (IHE65_12670).
3. 3-Hydroxy-3-methyl-2-oxobutanoic acid <=> (R)-2,3-Dihydroxy-3-methylbutanoate. (R)-2,3-Dihydroxy-3-methylbutanoate + NADP+ <=> 3-Hydroxy-3-methyl-2-oxobutanoic acid + NADPH + H+ (R04440, EC 1.1.1.86). Catalysed by ketol-acid reductoisomerase: IHE65_41415, ilvC.
- Alternative to steps 2-3: (S)-2-Acetolactate => (R)-2,3-Dihydroxy-3-methylbutanoate. (R)-2,3-Dihydroxy-3-methylbutanoate + NADP+ <=> (S)-2-Acetolactate + NADPH + H+ (R04439, EC 1.1.1.86). Catalysed by ketol-acid reductoisomerase: IHE65_41415, ilvC.
4. (R)-2,3-Dihydroxy-3-methylbutanoate => 3-Methyl-2-oxobutanoic acid. (R)-2,3-Dihydroxy-3-methylbutanoate <=> 3-Methyl-2-oxobutanoic acid + H2O (R04441, EC 4.2.1.9). Catalysed by dihydroxy-acid dehydratase: ilvD (IHE65_18810).
5. 3-Methyl-2-oxobutanoic acid => L-Valine. L-Valine + 2-Oxoglutarate <=> 3-Methyl-2-oxobutanoic acid + L-Glutamate (R01214, EC 2.6.1.42). Catalysed by branched-chain amino acid aminotransferase: IHE65_36780, IHE65_12600.
6. New starting compound: 2-Oxobutanoate => (S)-2-Aceto-2-hydroxybutanoate. Pyruvate + 2-Oxobutanoate <=> (S)-2-Aceto-2-hydroxybutanoate + CO2 (R08648, EC 2.2.1.6). Catalysed by acetolactate synthase I/II/III large subunit: IHE65_39330, IHE65_12680, IHE65_28520; acetolactate synthase I/III small subunit: ilvN.
7. (S)-2-Aceto-2-hydroxybutanoate <=> (R)-3-Hydroxy-3-methyl-2-oxopentanoate (R05069, EC 1.1.1.86). Catalysed by ketol-acid reductoisomerase: IHE65_41415, ilvC.
8. (R)-3-Hydroxy-3-methyl-2-oxopentanoate <=> (R)-2,3-Dihydroxy-3-methylpentanoate. (R)-2,3-Dihydroxy-3-methylpentanoate + NADP+ <=> (R)-3-Hydroxy-3-methyl-2-oxopentanoate + NADPH + H+ (R05068, EC 1.1.1.86). Catalysed by ketol-acid reductoisomerase: IHE65_41415, ilvC.
9. (R)-2,3-Dihydroxy-3-methylpentanoate => (S)-3-Methyl-2-oxopentanoic acid. (R)-2,3-Dihydroxy-3-methylpentanoate <=> (S)-3-Methyl-2-oxopentanoic acid + H2O (R05070, EC 4.2.1.9). Catalysed by dihydroxy-acid dehydratase: ilvD.
10. (S)-3-Methyl-2-oxopentanoic acid => L-Isoleucine. L-Isoleucine + 2-Oxoglutarate <=> (S)-3-Methyl-2-oxopentanoic acid + L-Glutamate (R02199, EC 2.6.1.42). Catalysed by branched-chain amino acid aminotransferase: IHE65_36780, IHE65_12600.

## Leucine biosynthesis, 2-oxoisovalerate => 2-oxoisocaproate (module M00432, complete in this genome)
1. 3-Methyl-2-oxobutanoic acid + Acetyl-CoA => alpha-Isopropylmalate. alpha-Isopropylmalate + CoA <=> Acetyl-CoA + 3-Methyl-2-oxobutanoic acid + H2O (R01213, EC 2.3.3.13). Catalysed by 2-isopropylmalate synthase: cimA (IHE65_12595), leuA (IHE65_30385), cimA (IHE65_04140).
2. alpha-Isopropylmalate <=> (2R,3S)-3-Isopropylmalate. alpha-Isopropylmalate <=> 2-Isopropylmaleate + H2O (R03968, EC 4.2.1.33). Catalysed by 3-isopropylmalate/(R)-2-methylmalate dehydratase large subunit: leuC (IHE65_12455); 3-isopropylmalate/(R)-2-methylmalate dehydratase small subunit: leuD (IHE65_12450). Then: (2R,3S)-3-Isopropylmalate <=> 2-Isopropylmaleate + H2O (R04001, EC 4.2.1.33). Catalysed by 3-isopropylmalate/(R)-2-methylmalate dehydratase large subunit: leuC; 3-isopropylmalate/(R)-2-methylmalate dehydratase small subunit: leuD.
3. (2R,3S)-3-Isopropylmalate => 4-Methyl-2-oxopentanoate. (2R,3S)-3-Isopropylmalate + NAD+ <=> (2S)-2-Isopropyl-3-oxosuccinate + NADH + H+ (R04426, EC 1.1.1.85). Catalysed by 3-isopropylmalate dehydrogenase: IHE65_12605. Then: 4-Methyl-2-oxopentanoate + CO2 <=> (2S)-2-Isopropyl-3-oxosuccinate (R01652). Non-enzymatic.

## Isoleucine biosynthesis, pyruvate => 2-oxobutanoate (module M00535, partly present)
1. Pyruvate => (R)-2-Methylmalate. Reaction R07399. No gene is listed for this step.
2. (R)-2-Methylmalate => 2-Methylmaleate. (R)-2-Methylmalate <=> 2-Methylmaleate + H2O (R03896, EC 4.2.1.35). Catalysed by 3-isopropylmalate/(R)-2-methylmalate dehydratase large subunit: leuC; 3-isopropylmalate/(R)-2-methylmalate dehydratase small subunit: leuD.
3. 2-Methylmaleate => D-erythro-3-Methylmalate. 2-Methylmaleate + H2O <=> D-erythro-3-Methylmalate (R03898, EC 4.2.1.35). Catalysed by 3-isopropylmalate/(R)-2-methylmalate dehydratase large subunit: leuC; 3-isopropylmalate/(R)-2-methylmalate dehydratase small subunit: leuD.
4. D-erythro-3-Methylmalate => 2-Oxobutanoate. 2-Oxobutanoate + CO2 + NADH + H+ <=> D-erythro-3-Methylmalate + NAD+ (R00994, EC 1.1.1.85). Catalysed by 3-isopropylmalate dehydrogenase: IHE65_12605.

## Further reactions
- L-Threonine => 2-Oxobutanoate. L-Threonine <=> 2-Oxobutanoate + Ammonia (R00996, EC 4.3.1.19). Catalysed by threonine dehydratase: ilvA (IHE65_16195), IHE65_02985.
- 3-Methyl-2-oxobutanoic acid <=> L-Valine. L-Valine + Pyruvate <=> 3-Methyl-2-oxobutanoic acid + L-Alanine (R01215, EC 2.6.1.66). Catalysed by alanine-synthesizing transaminase: IHE65_08455, IHE65_16045.
- L-Leucine <=> 4-Methyl-2-oxopentanoate. L-Leucine + 2-Oxoglutarate <=> 4-Methyl-2-oxopentanoate + L-Glutamate (R01090, EC 2.6.1.42). Catalysed by branched-chain amino acid aminotransferase: IHE65_36780, IHE65_12600.

## Modules complete in this genome
- Valine/isoleucine biosynthesis, pyruvate => valine / 2-oxobutanoate => isoleucine (M00019)
- Isoleucine biosynthesis, threonine => 2-oxobutanoate => isoleucine (M00570)
- Leucine biosynthesis, 2-oxoisovalerate => 2-oxoisocaproate (M00432)
